# Phytohormone action > salicylic acid > perception and signal transduction > receptor protein (NPR3/4)

Organism: Oryza brachyantha
Source: MapMan bin assignment (PLAZA 5.0)

Genes assigned to this bin (2):
- OB01G41180
- OB03G36230

Identifier: 11.8.2.1
Parent bin: Phytohormone action > salicylic acid > perception and signal transduction
